Organism: Youhaiella tibetensis fig4, genome GCF_008000755.1 (Alphaproteobacteria); 12 of 12 orthologous groups of one pathway present.

- ArgA, N-acetylglutamate synthase (COG1246; EC 2.3.1.1): FNA67_RS01600 (WP_244616434.1, 309 aa), FNA67_RS19875 (WP_147657849.1, 140 aa)
  L-glutamate + acetyl-CoA = N-acetyl-L-glutamate + CoA + H(+)
- ArgJ, Glutamate N-acetyltransferase (ornithine transacetylase) (COG1364; EC 2.3.1.1;EC 2.3.1.35): FNA67_RS19020 (WP_049706667.1, 413 aa)
  L-glutamate + acetyl-CoA = N-acetyl-L-glutamate + CoA + H(+); N(2)-acetyl-L-ornithine + L-glutamate = N-acetyl-L-glutamate + L-ornithine
- ArgB, N-acetylglutamate kinase (COG0548; EC 2.7.2.8): FNA67_RS01645 (WP_244616435.1, 304 aa)
  N-acetyl-L-glutamate + ATP = N-acetyl-L-glutamyl 5-phosphate + ADP
- ArgC, N-acetyl-gamma-glutamylphosphate reductase (COG0002; EC 1.2.1.38): FNA67_RS20855 (WP_280176988.1, 336 aa)
  N-acetyl-L-glutamate 5-semialdehyde + phosphate + NADP(+) = N-acetyl-L-glutamyl 5-phosphate + NADPH + H(+)
- ArgD, Acetylornithine aminotransferase (COG0160; EC 2.6.1.11): FNA67_RS02245 (WP_147654902.1, 427 aa), FNA67_RS05975 (WP_147655392.1, 429 aa)
  N(2)-acetyl-L-ornithine + 2-oxoglutarate = N-acetyl-L-glutamate 5-semialdehyde + L-glutamate
- ArgD, Acetylornithine aminotransferase (COG4992; EC 2.6.1.11;EC 2.6.1.17): FNA67_RS03805 (WP_147655126.1, 399 aa), FNA67_RS18720 (WP_147657553.1, 406 aa)
  N(2)-acetyl-L-ornithine + 2-oxoglutarate = N-acetyl-L-glutamate 5-semialdehyde + L-glutamate; N-succinyl-(2S,6S)-2,6-diaminopimelate + 2-oxoglutarate = (S)-2-succinylamino-6-oxoheptanedioate + L-glutamate
- ArgE, Acetylornithine deacetylase (COG0624; EC 3.5.1.16): FNA67_RS01700 (WP_147654840.1, 392 aa), FNA67_RS01875 (WP_147654861.1, 416 aa), FNA67_RS03165 (WP_147655052.1, 452 aa), FNA67_RS03610 (WP_210246460.1, 425 aa), FNA67_RS10355 (WP_147655984.1, 419 aa), FNA67_RS15370 (WP_147656746.1, 403 aa), FNA67_RS20480 (WP_147657974.1, 456 aa), FNA67_RS21415 (WP_147658062.1, 416 aa)
  N(2)-acetyl-L-ornithine + H2O = L-ornithine + acetate
- CarA, Carbamoylphosphate synthase small subunit (COG0505; EC 6.3.5.5): FNA67_RS15630 (WP_049706031.1, 401 aa)
  hydrogencarbonate + L-glutamine + 2 ATP + H2O = carbamoyl phosphate + L-glutamate + 2 ADP + phosphate + 2 H(+)
- CarB, Carbamoylphosphate synthase large subunit (COG0458; EC 6.3.5.5): FNA67_RS15695 (WP_049706042.1, 1103 aa)
  hydrogencarbonate + L-glutamine + 2 ATP + H2O = carbamoyl phosphate + L-glutamate + 2 ADP + phosphate + 2 H(+)
- ArgF, Ornithine carbamoyltransferase (COG0078; EC 2.1.3.3): FNA67_RS03810 (WP_147655127.1, 308 aa)
  carbamoyl phosphate + L-ornithine = L-citrulline + phosphate + H(+)
- ArgG, Argininosuccinate synthase (COG0137; EC 6.3.4.5): FNA67_RS20205 (WP_147657923.1, 407 aa)
  L-citrulline + L-aspartate + ATP = 2-(N(omega)-L-arginino)succinate + AMP + diphosphate + H(+)
- ArgH, Argininosuccinate lyase (COG0165; EC 4.3.2.1): FNA67_RS02190 (WP_147654893.1, 508 aa), FNA67_RS19465 (WP_174851690.1, 480 aa)
  2-(N(omega)-L-arginino)succinate = fumarate + L-arginine

Pathway or system: Arginine biosynthesis.
